HPS4: predicted functional interactions
Reactome functional interaction network. Organism: Homo sapiens.

- HPS4 has a predicted functional interaction (classifier score) with BLOC1S3 (0.89).